A KEGG organism pathway
Organism: Babesia bigemina (Eukaryotes > Protists > Alveolates > Apicomplexans)
Genes are placed on KEGG's reference pathway by orthology. The organism may not use every step.
Only part of this genome's gene assignments is listed here.

## Genes
* BBBOND_0308680: protein kinase domain containing protein, putative [K04345; EC 2.7.11.11]

This pathway is Neuroactive ligand signaling - Babesia bigemina.
KEGG pathway bbig04082
Class: Environmental Information Processing > Signaling molecules and interaction

Neuroactive ligand signaling is a process where receptors and ligands on the cell membrane initiate intracellular signaling pathways. It plays a crucial role in the development of various brain disorders.
